One subsystem of AGORA2 Escherichia coli IMT2125, a genome-scale metabolic model of Escherichia coli IMT2125, version 2.01: 14 reactions and 15 genes.

1. 5aizc decarboxylase, EC 4.1.1.21
   5-amino-1-(5-phospho-D-ribosyl)imidazole-4-carboxylate + H+ -> 5-amino-1-(5-phospho-D-ribosyl)imidazole + CO2  (cytosol)
   Genes: (BN17_RS18855 and BN17_RS18860) or BN17_RS18860 or BN17_RS18855

2. Adenosine Deaminase, EC 3.5.4.4
   Adenosine + H2O + H+ -> Inosine + Ammonium  (cytosol)
   Genes: BN17_RS13690

3. Purine-Nucleoside Phosphorylase (Inosine), EC 2.4.2.1, 2.4.2.15
   Inosine + phosphate <-> Hypoxanthine + alpha-D-Ribose 1-phosphate  (cytosol)
   Genes: BN17_RS00100 or BN17_RS10090

4. Purine-Nucleoside Phosphorylase (Deoxyinosine), EC 2.4.2.1, 2.4.2.4
   Deoxyinosine + phosphate <-> 2-Deoxy-D-ribose 1-phosphate + Hypoxanthine  (cytosol)
   Genes: BN17_RS00100 or BN17_RS10090

5. Purine-Nucleoside Phosphorylase (Deoxyadenosine), EC 2.4.2.1
   2-deoxyadenosine + phosphate <-> 2-Deoxy-D-ribose 1-phosphate + Adenine  (cytosol)
   Genes: BN17_RS00100 or BN17_RS10090

6. Purine-Nucleoside Phosphorylase (Deoxyguanosine), EC 2.4.2.1, 2.4.2.4
   Deoxyguanosine + phosphate <-> 2-Deoxy-D-ribose 1-phosphate + Guanine  (cytosol)
   Genes: BN17_RS00100 or BN17_RS10090

7. Guanine Deaminase, EC 3.5.4.3
   Guanine + H2O + H+ -> Ammonium + Xanthine  (cytosol)
   Genes: BN17_RS07475

8. Xanthine phosphoribosyltransferase, reversible, EC 2.4.2.22, 2.4.2.8
   Diphosphate + Xanthosine 5-phosphate <-> 5-Phospho-alpha-D-ribose 1-diphosphate + Xanthine  (cytosol)
   Genes: BN17_RS20705 or BN17_RS20180

9. Xanthine:NAD+ Oxidoreductase, EC 1.17.1.4
   H2O + NAD+ + Xanthine -> H+ + NADH + Urate  (cytosol)
   Genes: BN17_RS19910 or (BN17_RS07555 and BN17_RS07550 and unknown gene)

10. Purine-Nucleoside Phosphorylase (Guanosine), EC 2.4.2.1, 2.4.2.15
   Guanosine + phosphate <-> Guanine + alpha-D-Ribose 1-phosphate  (cytosol)
   Genes: BN17_RS00100 or BN17_RS10090

11. adenosine hydrolase, EC 3.2.2.8
   Adenosine + H2O -> Adenine + D-ribose  (cytosol)
   Genes: BN17_RS11265 or BN17_RS21155

12. allantoinase, EC 3.5.2.5
   Allantoin + H2O -> allantoate + H+  (cytosol)
   Genes: BN17_RS18910

13. ureidoglycolate dehydrogenase, EC 1.1.1.154
   NAD+ + (-)-Ureidoglycolate -> H+ + NADH + Oxalureate  (cytosol)
   Genes: BN17_RS18885

14. (S)-urdglyc[c]:nad[c]P+ oxidoreductase, EC 1.1.1.154
   NADP+ + (-)-Ureidoglycolate <-> H+ + NADPH + Oxalureate  (cytosol)
   Genes: BN17_RS18885

Subsystem: Purine catabolism